# RNA processing > pre-mRNA splicing > spliceosome-associated non-snRNP MOS4-associated complex (MAC) > core components > component PRL1/MAC2

Organism: Cenchrus purpureus
Source: MapMan bin assignment (PLAZA 5.0)

Genes assigned to this bin (3):
- GWHGAORA018363
- GWHGAORA018375
- GWHGAORA052221

Identifier: 16.2.5.1.3
Parent bin: RNA processing > pre-mRNA splicing > spliceosome-associated non-snRNP MOS4-associated complex (MAC) > core components
